Autophagy - animal - Anopheles funestus (African malaria mosquito)
KEGG pathway afun04140
Organism: Anopheles funestus (African malaria mosquito) (Eukaryotes > Animals > Insects > Diptera)
The steps and any description are KEGG's general ones. This genome's genes are matched to them by orthology.
Class: Cellular Processes > Transport and catabolism

Autophagy (or macroautophagy) is a cellular catabolic pathway involving in protein degradation, organelle turnover, and non-selective breakdown of cytoplasmic components, which is evolutionarily conserved among eukaryotes and exquisitely regulated. This progress initiates with production of the autophagosome, a double-membrane intracellular structure of reticular origin that engulfs cytoplasmic contents and ultimately fuses with lysosomes for cargo degradation. Autophagy is regulated in response to extra- or intracellular stress and signals such as starvation, growth factor deprivation and ER stress. Constitutive level of autophagy plays an important role in cellular homeostasis and maintains quality control of essential cellular components.

Interactions and regulation (reference wiring, genes placed by orthology):
- Key: -> activation, -| inhibition, => induced expression, =| repressed expression, --- binding, -+- dissociation, ..> indirect effect, -/- lost interaction, ... state change.
- 125767090 [INS]/125767106 [INS] -> Ras85D/Ras64B (indirect effect)
- Ras85D/Ras64B -> Pdk1 (indirect effect)
- Pdk1 -> Akt (phosphorylation)
- Akt -| gig (phosphorylation)
- gig -| Rheb
- Rheb -> the complex of raptor + Tor + Lst8
- the complex of raptor + Tor + Lst8 -> Tap42; S6k
- the complex of raptor + Tor + Lst8 -| Atg1; 125768568 [ATG13] (phosphorylation)
- Tap42 -> mts
- mts -| Atg1 (dephosphorylation)
- Atg1 -> 125760542 [ATG2]; Atg17; 125768568 [ATG13]; Atg6 (phosphorylation)
- Atg1 -> Atg14
- Atg1 --- Atg101
- 125768568 [ATG13] -> Atg9; Atg14; Tango5
- 125768568 [ATG13] --- Atg17; Atg101
- Atg17 -> Atg16
- Tango5 -> Atg6
- Atg6 -> 125765135 [NRBF2]; Pi3K59F
- 125765135 [NRBF2] -> Pi3K59F
- Pi3K59F -> 1-Phosphatidyl-D-myo-inositol (phosphorylation)
- Atg14 -> 125765135 [NRBF2]
- Atg14 --- Atg6
- 125760542 [ATG2] --- Atg18a/125766243 [WIPI1_2]/125761293 [WDR45]
- Atg18a/125766243 [WIPI1_2]/125761293 [WDR45] -> Atg16
- Pi3K92E/Pi3K21B -> Phosphatidylinositol-3,4,5-trisphosphate (phosphorylation)
- Phosphatidylinositol-3,4,5-trisphosphate -> Pdk1
- Dsor1 -> rl (phosphorylation)
- rl -> gig (phosphorylation)
- Rab8/Rab39 --- GDP
- Rab8/Rab39 --- GTP
- BNIP3 -| Rheb
- the complex of RagA-B + RagC-D -> the complex of raptor + Tor + Lst8
- Lst8 --- Tor
- Lkb1 -> 125760520 [PRKAA] (phosphorylation)
- 125760520 [PRKAA] -> gig (phosphorylation)
- 125760520 [PRKAA] -| raptor (phosphorylation)
- raptor --- Tor
- 125765784 [CAMKK2] -> 125760520 [PRKAA] (phosphorylation)
- Tak1 -> 125760520 [PRKAA] (phosphorylation)
- 125763098 [PKA]/125765706 [PKA] -| 125760520 [PRKAA]; Atg1; 125768568 [ATG13]; 125760532 [GABARAP] (phosphorylation)
- Itpr -| Atg6
- Traf6 -> Atg1 (ubiquitination)
- Syx17 -> Atg14
- EndoB -> Atg9
- Ire1 -> 125763501 [JNK]/125763505 [JNK] (indirect effect)
- 125764287 [EIF2AK3] -> eIF2alpha (phosphorylation)
- Gcn2 -> eIF2alpha (phosphorylation)
- Dsp1 -> Atg6
- Vps15 -> Pi3K59F
- 125774823 [MTMR3_4] -| 1-Phosphatidyl-1D-myo-inositol 3-phosphate (dephosphorylation)
- 1-Phosphatidyl-1D-myo-inositol 3-phosphate -> Atg18a/125766243 [WIPI1_2]/125761293 [WDR45]; 125766403 [ZFYVE1]
- 125774754 [RUBCN] -| Pi3K59F (indirect effect)
- EDTP -| 1-Phosphatidyl-1D-myo-inositol 3-phosphate (dephosphorylation)
- Atg7 -> Atg12; 125760532 [GABARAP]
- Atg12 --- Atg5
- Atg10 -> Atg12
- Atg16 --- the complex of Atg5 + Atg12
- the complex of Atg12 + Atg5 + Atg16 -> Atg3
- the complex of Atg12 + Atg5 + Atg16 -> 125760532 [GABARAP] (indirect effect)
- Atg3 -> 125760532 [GABARAP]
- Atg4a/Atg4b -> 125760532 [GABARAP]
- Phosphatidylethanolamine --- 125760532 [GABARAP]
- Syx17 --- 125768510 [SNAP29]
- Ykt6 --- 125768510 [SNAP29]
- 125768510 [SNAP29] --- Syx7
- 125760532 [GABARAP] --- Epg5; Vps11 group (Vps11, Vps16A, dor, car, Vps39, 125774968 [VPS41]); Bruce; Grasp65
- Epg5 --- Rab7
- Grasp65 --- 125762537 [LAMP1_2]
- Vps11 group --- Rab7

Genes:
- 125767090: uncharacterized protein LOC125767090 isoform X1 [K04526]
- 125767106: bombyxin F-1-like [K04526]
- Pi3K92E (125763790): phosphatidylinositol 4,5-bisphosphate 3-kinase catalytic subunit beta isoform [K00922; EC 2.7.1.153]
- Pi3K21B (125770071): uncharacterized protein LOC125770071 isoform X1 [K02649]
- Pdk1 (125764085): 3-phosphoinositide-dependent protein kinase 1 [K06276; EC 2.7.11.1]
- Akt (125763769): RAC serine/threonine-protein kinase [K04456; EC 2.7.11.1]
- Ras85D (125764357): GTPase HRas [K07827]
- Ras64B (125775087): ras-like protein 2 [K07830]
- Dsor1 (125762868): dual specificity mitogen-activated protein kinase kinase dSOR1 [K04368; EC 2.7.12.2]
- rl (125763949): mitogen-activated protein kinase ERK-A [K04371; EC 2.7.11.24]
- gig (125766874): tuberin isoform X1 [K07207]
- BNIP3 (125763115): BCL2/adenovirus E1B 19 kDa protein-interacting protein 3 [K15464]
- Rheb (125760929): GTP-binding protein Rheb homolog [K07208]
- raptor (125765499): LOW QUALITY PROTEIN: regulatory-associated protein of mTOR [K07204]
- Tor (125763344): serine/threonine-protein kinase Tor [K07203; EC 2.7.11.1]
- Lst8 (125773055): protein LST8 homolog [K08266]
- S6k (125771303): ribosomal protein S6 kinase beta-2 isoform X1 [K04688; EC 2.7.11.1]
- Tap42 (125763786): immunoglobulin-binding protein 1 [K17606]
- mts (125766657): serine/threonine-protein phosphatase PP2A [K04382; EC 3.1.3.16]
- Atg1 (125767202): serine/threonine-protein kinase ULK2 [K08269; EC 2.7.11.1]
- 125768568: autophagy-related protein 13 homolog [K08331]
- Atg101 (125766873): autophagy-related protein 101 [K19730]
- Atg17 (125762126): RB1-inducible coiled-coil protein 1 isoform X1 [K17589]
- 125760542: autophagy-related protein 2 homolog A isoform X1 [K17906]
- 125766243: WD repeat domain phosphoinositide-interacting protein 2-like isoform X1 [K17908]
- Atg18a (125770681): WD repeat domain phosphoinositide-interacting protein 2 [K17908]
- 125761293: WD repeat domain phosphoinositide-interacting protein 3 [K22991]
- Atg9 (125764679): autophagy-related protein 9A [K17907]
- Rab8 (125764826): ras-related protein Rab-8A [K07901]
- Rab39 (125764390): ras-related protein Rab-39B [K07925]
- IKKepsilon (125766588): serine/threonine-protein kinase TBK1 [K05410; EC 2.7.11.10]
- Rab1 (125761318): ras-related protein Rab-1A [K07874]
- RagA-B (125765450): ras-related GTP-binding protein A [K16185]
- RagC-D (125769937): ras-related GTP-binding protein C [K16186]
- Lkb1 (125765308): serine/threonine-protein kinase stk11 [K07298; EC 2.7.11.1]
- 125760520: 5'-AMP-activated protein kinase catalytic subunit alpha-2-like [K07198; EC 2.7.11.31]
- 125763098: cAMP-dependent protein kinase catalytic subunit 1 [K04345; EC 2.7.11.11]
- 125765706: LOW QUALITY PROTEIN: cAMP-dependent protein kinase catalytic subunit alpha-like [K04345; EC 2.7.11.11]
- 125763501: stress-activated protein kinase JNK-like isoform X1 [K04440; EC 2.7.11.24]
- 125763505: stress-activated protein kinase JNK isoform X1 [K04440; EC 2.7.11.24]
- Atg6 (125765875): beclin-1-like protein [K08334]
- 125765135: nuclear receptor-binding factor 2-like [K21246]
- Vps15 (125765533): phosphoinositide 3-kinase regulatory subunit 4 [K08333; EC 2.7.11.1]
- Pi3K59F (125761866): phosphatidylinositol 3-kinase catalytic subunit type 3 [K00914; EC 2.7.1.137]
- Atg14 (125770552): beclin 1-associated autophagy-related key regulator [K17889]
- Traf6 (125765449): TNF receptor-associated factor 6 [K03175; EC 2.3.2.27]
- Tango5 (125762965): vacuole membrane protein 1 isoform X1 [K21248]
- Syx17 (125772160): syntaxin-17 [K08491]
- EndoB (125768300): endophilin-B1 isoform X1 [K11248]
- 125774754: run domain Beclin-1-interacting and cysteine-rich domain-containing protein-like [K19330]
- 125765784: calcium/calmodulin-dependent protein kinase kinase 1 isoform X1 [K07359; EC 2.7.11.17]
- Tak1 (125764695): mitogen-activated protein kinase kinase kinase 7 [K04427; EC 2.7.11.25]
- Ire1 (125761258): serine/threonine-protein kinase/endoribonuclease IRE1 [K08852; EC 2.7.11.1, 3.1.26.-]
- Itpr (125771665): inositol 1,4,5-trisphosphate receptor isoform X1 [K04958]
- Dsp1 (125770880): high mobility group protein DSP1 [K10802]
- 125764287: eukaryotic translation initiation factor 2-alpha kinase-like [K08860; EC 2.7.11.1]
- Gcn2 (125771767): eIF-2-alpha kinase GCN2 [K16196; EC 2.7.11.1]
- eIF2alpha (125769111): eukaryotic translation initiation factor 2 subunit 1 [K03237]
- 125774823: uncharacterized protein LOC125774823 isoform X1 [K18082; EC 3.1.3.48, 3.1.3.64, 3.1.3.95]
- EDTP (125763733): myotubularin-related protein 14 isoform X1 [K18086; EC 3.1.3.64, 3.1.3.95]
- 125766403: zinc finger FYVE domain-containing protein 1-like isoform X1 [K17603]
- Atg12 (125771373): autophagy protein 12-like [K08336]
- Atg5 (125770382): autophagy protein 5 isoform X1 [K08339]
- Atg16 (125765793): autophagy-related protein 16-1 [K17890]
- Atg7 (125762963): ubiquitin-like modifier-activating enzyme atg7 isoform X1 [K08337]
- Atg10 (125773666): ubiquitin-like-conjugating enzyme ATG10 [K17888]
- Atg3 (125769765): ubiquitin-like-conjugating enzyme ATG3 [K08343]
- 125760532: gamma-aminobutyric acid receptor-associated protein [K08341]
- Atg4a (125761138): cysteine protease ATG4B [K08342; EC 3.4.22.-]
- Atg4b (125765011): cysteine protease ATG4C [K08342; EC 3.4.22.-]
- RpL40 (125762839): ubiquitin-60S ribosomal protein L40 isoform X1 [K02927]
- RpS27A (125766280): ubiquitin-40S ribosomal protein S27a [K02977]
- 125761906: polyubiquitin-C isoform X1 [K08770]
- 125763774: polyubiquitin-C isoform X1 [K08770]
- 125763775: polyubiquitin-C-like [K08770]
- 125768510: synaptosomal-associated protein 29-like [K08509]
- Ykt6 (125761814): synaptobrevin homolog YKT6 [K08516]
- Syx7 (125771561): syntaxin-7 [K08488]
- Epg5 (125763677): ectopic P granules protein 5 homolog [K23883]
- Vps11 (125765733): vacuolar protein sorting-associated protein 11 homolog [K20179]
- Vps16A (125766337): vacuolar protein sorting-associated protein 16 homolog [K20180]
- dor (125766041): vacuolar protein sorting-associated protein 18 homolog [K20181]
- car (125765014): vacuolar protein sorting-associated protein 33A [K20182]
- Vps39 (125764952): vam6/Vps39-like protein [K20183]
- 125774968: vacuolar protein sorting-associated protein 41 homolog [K20184]
- Bruce (125763278): baculoviral IAP repeat-containing protein 6 isoform X1 [K10586; EC 2.3.2.23]
- Grasp65 (125771300): Golgi reassembly-stacking protein 2 [K26797]
- Rab7 (125774881): ras-related protein Rab-7a [K07897; EC 3.6.5.2]
- 125762537: lysosome-associated membrane glycoprotein 1-like [K06528]
- 125764435: lysosomal aspartic protease [K01379; EC 3.4.23.5]
- 125770232: cathepsin L-like [K01365; EC 3.4.22.15]
- CtsB (125763882): cathepsin B [K01363; EC 3.4.22.1]
- 125763883: cathepsin B-like [K01363; EC 3.4.22.1]
- 125764396: cathepsin B-like [K01363; EC 3.4.22.1]
